Organism: Desulfotomaculum nigrificans CO-1-SRB. Proteins placed by automatic annotation (unreviewed entries).

Sub-pathway: (S)-lactate from pyruvate
Step 1 of 1: L-lactate dehydrogenase (EC 1.1.1.27). Genes: ldh (Desca_0533, F6B7Q3)
  (S)-lactate + NAD(+) = pyruvate + NADH + H(+) [RHEA:23444]

Pathway: pyruvate fermentation to lactate (fermentation) in Desulfotomaculum nigrificans CO-1-SRB.
